Protein biosynthesis > organelle machinery > plastidial ribosome > plastidial ribosome-associated proteins
Brassica rapa, MapMan bin assignment (PLAZA 5.0)

Identifier: 17.7.2.3
Parent bin: Protein biosynthesis > organelle machinery > plastidial ribosome
Child terms with annotated genes: Protein biosynthesis > organelle machinery > plastidial ribosome > plastidial ribosome-associated proteins > hibernation-promoting factor (PSRP1) (2); Protein biosynthesis > organelle machinery > plastidial ribosome > plastidial ribosome-associated proteins > ribosome biogenesis factor (PAC) (2); Protein biosynthesis > organelle machinery > plastidial ribosome > plastidial ribosome-associated proteins > ribosome biogenesis factor (CRASS) (2); Protein biosynthesis > organelle machinery > plastidial ribosome > plastidial ribosome-associated proteins > ribosome biogenesis factor (RsgA) (1); Protein biosynthesis > organelle machinery > plastidial ribosome > plastidial ribosome-associated proteins > ribosome biogenesis factor (CGL20) (2); Protein biosynthesis > organelle machinery > plastidial ribosome > plastidial ribosome-associated proteins > ribosome biogenesis factor (RBF1) (2); Protein biosynthesis > organelle machinery > plastidial ribosome > plastidial ribosome-associated proteins > ribosome biogenesis GTPase (RgbA) (1)

Protein biosynthesis > organelle machinery > plastidial ribosome > plastidial ribosome-associated proteins > hibernation-promoting factor (PSRP1) (2):
- BraA09t36289Z
- BraA06t26457Z

Protein biosynthesis > organelle machinery > plastidial ribosome > plastidial ribosome-associated proteins > ribosome biogenesis factor (PAC) (2):
BraA05t18997Z BraA05t18995Z

Protein biosynthesis > organelle machinery > plastidial ribosome > plastidial ribosome-associated proteins > ribosome biogenesis factor (CRASS) (2):
- BraA02t05248Z
- BraA03t10009Z

Protein biosynthesis > organelle machinery > plastidial ribosome > plastidial ribosome-associated proteins > ribosome biogenesis factor (RsgA) (1):
BraA07t31027Z

Protein biosynthesis > organelle machinery > plastidial ribosome > plastidial ribosome-associated proteins > ribosome biogenesis factor (CGL20) (2):
- BraA06t26346Z
- BraA07t28175Z

Protein biosynthesis > organelle machinery > plastidial ribosome > plastidial ribosome-associated proteins > ribosome biogenesis factor (RBF1) (2):
- BraA01t00363Z
- BraA03t15387Z

Protein biosynthesis > organelle machinery > plastidial ribosome > plastidial ribosome-associated proteins > ribosome biogenesis GTPase (RgbA) (1):
BraA03t12262Z
